Bacterial cellulose biosynthesis in Vibrio quintilis

Class: Glycan metabolism. Proteins placed by automatic annotation (unreviewed entries).

Member: cellulose synthase (UDP-forming) (EC 2.4.1.12). Genes: bcsA (VQ7734_03277, A0A1M7YXU5)
  [(1->4)-beta-D-glucosyl](n) + UDP-alpha-D-glucose = [(1->4)-beta-D-glucosyl](n+1) + UDP + H(+) [RHEA:19929]
Other members. Genes: VQ7734_03276 (A0A1M7YYE8), VQ7734_05099 (A0A1M7Z3C7)
